A KEGG organism pathway
Organism: Campylobacter jejuni subsp. jejuni NCTC 11168 = ATCC 700819 (Prokaryotes > Bacteria > Campylobacterota > Campylobacter)
The steps and any description are KEGG's general ones. This genome's genes are matched to them by orthology.

Reactions
  D-Glucose 1-phosphate => UDP-glucose. UTP + D-Glucose 1-phosphate <=> Diphosphate + UDP-glucose (R00289, EC 2.7.7.9). Catalysed by UTP--glucose-1-phosphate uridylyltransferase: galU (Cj1536c).
  D-Glucose 1-phosphate <=> D-Glucose 6-phosphate (R08639, EC 5.4.2.2). Catalysed by phosphomannomutase / phosphoglucomutase: Cj1407c.
  D-Glucose 6-phosphate <=> D-Fructose 6-phosphate (R00771, EC 5.3.1.9). Catalysed by glucose-6-phosphate isomerase: pgi (Cj1535c).

This pathway is Starch and sucrose metabolism - Campylobacter jejuni subsp. jejuni NCTC 11168 = ATCC 700819.
KEGG pathway cje00500
Class: Metabolism > Carbohydrate metabolism
